COQ4: predicted functional interactions
Reactome functional interaction network. Organism: Homo sapiens.

COQ4 has a predicted functional interaction (classifier score) with COQ2 (0.88), PDSS2 (0.88).